Clusters of the STRING functional association network
Organism: Glycine max

Mixed, incl. Glutathione reductase, and Glutathione peroxidase active site: LOC100500084, LOC100170737, C6SWE0_SOYBN, C6T020_SOYBN, DHAR3, GST, I1K5J0_SOYBN, I1K6J6_SOYBN, I1L899_SOYBN, I1MNX4_SOYBN
Mixed, incl. Dehydroascorbate reductases DHAR1/2/3/4, and Glutathione reductase: LOC100500084, LOC100170737, DHAR3, I1K5J0_SOYBN, I1MNX4_SOYBN
Glutathione peroxidase, and Pyridine nucleotide-disulphide oxidoreductase: A0A0R0GIC5, LOC100500627, I1JD78_SOYBN, I1MMU1_SOYBN, I1MX60_SOYBN
Mixed, incl. Peroxiredoxin activity, and Thioredoxin reductase: A0A0R0G9N5, LOC100786990, A0A0R0KL47, C6SZZ6_SOYBN, GR-2, I1JGA5_SOYBN, I1L819_SOYBN, I1L9Y6_SOYBN, I1N9F3_SOYBN, I1NAI6_SOYBN, K7KQK6_SOYBN, K7MZB4_SOYBN
Mixed, incl. C-terminal domain of 1-Cys peroxiredoxin, and Thioredoxin reductase: LOC100786990, A0A0R0KL47, GR-2, I1L819_SOYBN, I1L9Y6_SOYBN
Mixed, incl. Sulfiredoxin activity, and Alkyl hydroperoxide reductase subunit C/ Thiol specific antioxidant: A0A0R0EUA2, A0A0R0H3Z6, A0A0R0K508, A0A0R0KTK4, LOC100817464, C6SXG3_SOYBN, C6SZC0_SOYBN, C6T4X2_SOYBN, I1K367_SOYBN, I1LWT4_SOYBN, I1NDB8_SOYBN, K7L125_SOYBN, K7LLZ8_SOYBN, K7M1Z0_SOYBN, K7M773_SOYBN, K7MM65_SOYBN
Mixed, incl. Sulfiredoxin activity, and Peroxiredoxin, C-terminal: A0A0R0EUA2, A0A0R0K508, A0A0R0KTK4, LOC100817464, C6SXG3_SOYBN, C6T4X2_SOYBN, I1NDB8_SOYBN, K7L125_SOYBN, K7M1Z0_SOYBN, K7M773_SOYBN, K7MM65_SOYBN
Peroxiredoxin, C-terminal, and Sulfiredoxin activity: A0A0R0K508, A0A0R0KTK4, LOC100817464, C6T4X2_SOYBN, I1NDB8_SOYBN, K7L125_SOYBN
Mixed, incl. SelR domain, and Peptide methionine sulfoxide reductase: A0A0R0KZ92, LOC100814030, C6SVM8_SOYBN, C6SXW1_SOYBN, C6TFD8_SOYBN, I1JCI6_SOYBN, I1JJ90_SOYBN, I1KJV9_SOYBN, I1M6R8_SOYBN, I1MS47_SOYBN, I1NF61_SOYBN
SelR domain, and Peptide methionine sulfoxide reductase: A0A0R0KZ92, C6SVM8_SOYBN, C6SXW1_SOYBN, I1JJ90_SOYBN, I1M6R8_SOYBN, I1MS47_SOYBN
Mixed, incl. SelR domain, and Peptide methionine sulfoxide reductase: LOC100814030, C6TFD8_SOYBN, I1JCI6_SOYBN, I1KJV9_SOYBN, I1NF61_SOYBN
Ferredoxin-thioredoxin reductase activity, and Ferredoxin thioredoxin reductase, alpha chain: A0A0R0ID39, C6SX79_SOYBN, C6SZV5_SOYBN, I1K1Q3_SOYBN, I1N5X5_SOYBN, FTRC
Mixed, incl. Superoxide dismutase activity, and DJ-1/PfpI: LOC100778673, LOC100810101, A0A0R0H963, LOC100792287, A5JVZ7_SOYBN, CAT5, C6SXE2_SOYBN, I1JCG1_SOYBN, I1JRI7_SOYBN, I1JYA9_SOYBN, I1JYM5_SOYBN, I1L967_SOYBN, SODB2, I1LEU4_SOYBN, I1LKU7_SOYBN, I1LKZ2_SOYBN, I1LR93_SOYBN, I1LTN6_SOYBN, I1LV54_SOYBN, I1LZE4_SOYBN, I1M322_SOYBN, I1MNV0_SOYBN, K7K772_SOYBN, K7L305_SOYBN, K7LD99_SOYBN, K7LIT3_SOYBN, K7LNM8_SOYBN, K7LRD9_SOYBN, K7M914_SOYBN, K7MGZ8_SOYBN, K7MML4_SOYBN, SODB, SOD1, CCS
Superoxide dismutase activity, and DJ-1/PfpI: LOC100778673, LOC100792287, A5JVZ7_SOYBN, CAT5, I1JRI7_SOYBN, I1LKU7_SOYBN, I1LKZ2_SOYBN, I1LR93_SOYBN, I1LTN6_SOYBN, I1LV54_SOYBN, I1M322_SOYBN, I1MNV0_SOYBN, K7K772_SOYBN, K7L305_SOYBN, K7LIT3_SOYBN, K7LRD9_SOYBN, SODB, SOD1, CCS
Copper/zinc superoxide dismutase (SODC), and DJ-1/PfpI: LOC100792287, A5JVZ7_SOYBN, CAT5, I1JRI7_SOYBN, I1LKZ2_SOYBN, I1LR93_SOYBN, I1LTN6_SOYBN, I1LV54_SOYBN, K7K772_SOYBN, K7L305_SOYBN, K7LIT3_SOYBN, K7LRD9_SOYBN, SOD1, CCS
Copper/zinc superoxide dismutase (SODC), and Catalase activity: A5JVZ7_SOYBN, CAT5, I1JRI7_SOYBN, I1LTN6_SOYBN, I1LV54_SOYBN, CCS
Superoxide dismutase, copper/zinc, binding site, and DJ-1/PfpI: LOC100792287, I1LKZ2_SOYBN, K7K772_SOYBN, K7LRD9_SOYBN, SOD1
Mixed, incl. Endoribonuclease YbeY, and AKAP7 25 RNA ligase-like domain: LOC100810101, A0A0R0H963, I1JYA9_SOYBN, I1JYM5_SOYBN, SODB2, K7M914_SOYBN, K7MGZ8_SOYBN, K7MML4_SOYBN
Mixed, incl. ResB-like domain, and Cytochrome C biogenesis protein transmembrane region: A0A0R0H159, A0A0R0HJB6, I1J932_SOYBN, HMA8, I1KE50_SOYBN, I1LJH0_SOYBN, I1LQI6_SOYBN, I1LY94_SOYBN, ccsA, CCDA
Mixed, incl. CcmE, and ResB-like domain: A0A0R0H159, I1J932_SOYBN, I1KE50_SOYBN, I1LQI6_SOYBN, ccsA
Mixed, incl. Phytochelatin synthase, and Peptide methionine sulfoxide reductase: LOC100792997, A0A0R0GU41, A0A0R0HJ40, A0A0R0KYB4, B0M1B1_SOYBN, C6T389_SOYBN, I1JP54_SOYBN, I1ME37_SOYBN, I1ML39_SOYBN, I1MN73_SOYBN, I1N864_SOYBN, I1N9S6_SOYBN
Phytochelatin synthase, and Peptide methionine sulfoxide reductase: A0A0R0HJ40, A0A0R0KYB4, C6T389_SOYBN, I1ML39_SOYBN, I1MN73_SOYBN, I1N864_SOYBN
Mixed, incl. Ribosomal protein L13, bacterial-type, and Ribosomal protein L3, bacterial/organelle-type: A0A0R0E7H3, A0A0R0IDQ9, I1KTV3_SOYBN, I1KZW0_SOYBN, I1M373_SOYBN
Cysteine-type endopeptidase inhibitor activity, and Thioredoxin: LOC100500579, A0A0R0LI48, I1J8Q1_SOYBN, I1KYW8_SOYBN, I1L605_SOYBN
Protein disulfide isomerase activity, and Thiol oxidase activity: A0A0R0ERR6, A0A0R0GDY9, A0A0R0GRL5, A0A0R0H5I6, A0A0R0H7Y7, PDIL-2, LOC100785901, A0A0R0IIX2, A0A0R0IJY1, A0A0R0J8D3, A0A0R0JK73, A0A0R0K2I7, LOC100810595, A0A0R0KCB6, A0A0R0KGC0, A0A0R0L190, A0A368UGM6, A0A368UIF8, GmPDIM, C6T8K0_SOYBN, C6TCR7_SOYBN, I1J970_SOYBN, I1JIH4_SOYBN, I1KIP4_SOYBN, I1KSR4_SOYBN, I1KUN0_SOYBN, I1L4K0_SOYBN, I1L7R5_SOYBN, I1LC43_SOYBN, I1LD87_SOYBN, I1LIC4_SOYBN, I1LJN2_SOYBN, I1LL59_SOYBN, I1LQC4_SOYBN, I1LQV6_SOYBN, I1M4K9_SOYBN, I1M5K0_SOYBN, I1M8N2_SOYBN, I1MDN0_SOYBN, I1MHU4_SOYBN, I1MTK9_SOYBN, I1MVX6_SOYBN, I7FST9_SOYBN, K7K309_SOYBN, K7K434_SOYBN, K7KT01_SOYBN, K7KWJ5_SOYBN, K7LCL1_SOYBN, K7LEW9_SOYBN, K7LN76_SOYBN, K7LQM8_SOYBN, K7LX68_SOYBN, K7M6P6_SOYBN, K7M6X1_SOYBN, K7MGM6_SOYBN, K7MNP3_SOYBN, K7MQE7_SOYBN, CALX_SOYBN
Protein disulfide isomerase activity, and Thiol oxidase activity: A0A0R0ERR6, A0A0R0GRL5, A0A0R0H5I6, A0A0R0H7Y7, PDIL-2, LOC100785901, A0A0R0IIX2, A0A0R0IJY1, A0A0R0J8D3, A0A0R0JK73, A0A0R0K2I7, LOC100810595, A0A0R0KCB6, A0A0R0KGC0, A0A0R0L190, A0A368UGM6, A0A368UIF8, GmPDIM, C6T8K0_SOYBN, C6TCR7_SOYBN, I1J970_SOYBN, I1JIH4_SOYBN, I1KIP4_SOYBN, I1KSR4_SOYBN, I1KUN0_SOYBN, I1L4K0_SOYBN, I1L7R5_SOYBN, I1LC43_SOYBN, I1LD87_SOYBN, I1LJN2_SOYBN, I1LL59_SOYBN, I1LQC4_SOYBN, I1LQV6_SOYBN, I1M4K9_SOYBN, I1M5K0_SOYBN, I1M8N2_SOYBN, I1MDN0_SOYBN, I1MHU4_SOYBN, I1MTK9_SOYBN, I1MVX6_SOYBN, I7FST9_SOYBN, K7K309_SOYBN, K7KT01_SOYBN, K7KWJ5_SOYBN, K7LCL1_SOYBN, K7LN76_SOYBN, K7LQM8_SOYBN, K7LX68_SOYBN, K7M6P6_SOYBN, K7M6X1_SOYBN, K7MNP3_SOYBN, K7MQE7_SOYBN, CALX_SOYBN
Protein disulfide isomerase activity, and Thiol oxidase activity: A0A0R0ERR6, A0A0R0GRL5, A0A0R0H5I6, A0A0R0H7Y7, PDIL-2, LOC100785901, A0A0R0IIX2, A0A0R0IJY1, A0A0R0J8D3, A0A0R0JK73, A0A0R0K2I7, LOC100810595, A0A0R0KCB6, A0A0R0L190, A0A368UGM6, A0A368UIF8, GmPDIM, C6TCR7_SOYBN, I1J970_SOYBN, I1JIH4_SOYBN, I1KSR4_SOYBN, I1KUN0_SOYBN, I1L4K0_SOYBN, I1L7R5_SOYBN, I1LC43_SOYBN, I1LD87_SOYBN, I1LJN2_SOYBN, I1LL59_SOYBN, I1LQC4_SOYBN, I1LQV6_SOYBN, I1M4K9_SOYBN, I1M5K0_SOYBN, I1M8N2_SOYBN, I1MDN0_SOYBN, I1MHU4_SOYBN, I1MTK9_SOYBN, I1MVX6_SOYBN, I7FST9_SOYBN, K7KT01_SOYBN, K7KWJ5_SOYBN, K7LCL1_SOYBN, K7LQM8_SOYBN, K7LX68_SOYBN, K7M6X1_SOYBN, K7MNP3_SOYBN, K7MQE7_SOYBN, CALX_SOYBN
Mixed, incl. Thioredoxin-like domain, and Calreticulin family: A0A0R0GRL5, A0A0R0H7Y7, PDIL-2, LOC100785901, A0A0R0IIX2, A0A0R0IJY1, A0A0R0J8D3, A0A0R0JK73, A0A0R0K2I7, LOC100810595, A0A0R0KCB6, A0A368UGM6, A0A368UIF8, GmPDIM, C6TCR7_SOYBN, I1JIH4_SOYBN, I1KSR4_SOYBN, I1KUN0_SOYBN, I1L4K0_SOYBN, I1L7R5_SOYBN, I1LC43_SOYBN, I1LD87_SOYBN, I1LJN2_SOYBN, I1LL59_SOYBN, I1LQC4_SOYBN, I1LQV6_SOYBN, I1M4K9_SOYBN, I1M5K0_SOYBN, I1MDN0_SOYBN, I1MHU4_SOYBN, I1MTK9_SOYBN, I7FST9_SOYBN, K7KT01_SOYBN, K7LCL1_SOYBN, K7LQM8_SOYBN, K7LX68_SOYBN, K7M6X1_SOYBN, K7MNP3_SOYBN, K7MQE7_SOYBN, CALX_SOYBN
Mixed, incl. Thioredoxin-like domain, and Calreticulin family: A0A0R0GRL5, A0A0R0H7Y7, PDIL-2, LOC100785901, A0A0R0IIX2, A0A0R0IJY1, A0A0R0JK73, A0A0R0K2I7, LOC100810595, A0A368UGM6, A0A368UIF8, GmPDIM, C6TCR7_SOYBN, I1JIH4_SOYBN, I1KSR4_SOYBN, I1KUN0_SOYBN, I1L4K0_SOYBN, I1L7R5_SOYBN, I1LC43_SOYBN, I1LD87_SOYBN, I1LJN2_SOYBN, I1LL59_SOYBN, I1LQC4_SOYBN, I1M4K9_SOYBN, I1M5K0_SOYBN, I1MHU4_SOYBN, I1MTK9_SOYBN, I7FST9_SOYBN, K7LCL1_SOYBN, K7LQM8_SOYBN, K7LX68_SOYBN, K7M6X1_SOYBN, K7MNP3_SOYBN, K7MQE7_SOYBN, CALX_SOYBN
Mixed, incl. Thioredoxin-like domain, and Calreticulin family: A0A0R0GRL5, A0A0R0H7Y7, PDIL-2, LOC100785901, A0A0R0IIX2, A0A0R0IJY1, A0A0R0K2I7, LOC100810595, A0A368UGM6, GmPDIM, C6TCR7_SOYBN, I1JIH4_SOYBN, I1KSR4_SOYBN, I1KUN0_SOYBN, I1L4K0_SOYBN, I1L7R5_SOYBN, I1LC43_SOYBN, I1LD87_SOYBN, I1LJN2_SOYBN, I1LQC4_SOYBN, I1M4K9_SOYBN, I1MHU4_SOYBN, I1MTK9_SOYBN, I7FST9_SOYBN, K7LCL1_SOYBN, K7LQM8_SOYBN, K7LX68_SOYBN, K7M6X1_SOYBN, CALX_SOYBN
Mixed, incl. Calreticulin family, and UDP-glucosylation: A0A0R0H7Y7, LOC100785901, A0A0R0IIX2, A0A0R0IJY1, A0A0R0K2I7, LOC100810595, I1KSR4_SOYBN, I1KUN0_SOYBN, I1L4K0_SOYBN, I1LC43_SOYBN, I1LJN2_SOYBN, I1LQC4_SOYBN, I1MTK9_SOYBN, I7FST9_SOYBN, K7LQM8_SOYBN, CALX_SOYBN
Calreticulin family, and UDP-glucosylation: LOC100785901, A0A0R0IIX2, A0A0R0K2I7, LOC100810595, I1KSR4_SOYBN, I1KUN0_SOYBN, I1LJN2_SOYBN, I1LQC4_SOYBN, I7FST9_SOYBN, CALX_SOYBN
UDP-glucosylation, and Calreticulin family: LOC100785901, A0A0R0K2I7, I1KSR4_SOYBN, I1KUN0_SOYBN, I1LQC4_SOYBN
Disulphide isomerase, and ERO1-like superfamily: A0A0R0GRL5, PDIL-2, A0A368UGM6, GmPDIM, I1JIH4_SOYBN, I1L7R5_SOYBN, I1M4K9_SOYBN, I1MHU4_SOYBN, K7LCL1_SOYBN, K7LX68_SOYBN, K7M6X1_SOYBN
ERO1-like superfamily, and Protein disulfide-isomerase A6-like: PDIL-2, GmPDIM, I1L7R5_SOYBN, I1MHU4_SOYBN, K7LCL1_SOYBN
KEN domain: A0A0R0GDY9, I1LIC4_SOYBN, K7K434_SOYBN, K7LEW9_SOYBN, K7MGM6_SOYBN
Glycoside hydrolase family 31, and Glucosidase II beta subunit-like: A0A0R0H507, A0A0R0JT00, C6SYR3_SOYBN, I1J6K4_SOYBN, I1JVV8_SOYBN, I1JXY2_SOYBN, I1KMB9_SOYBN, I1KWV4_SOYBN, I1LEX2_SOYBN, K7KEN9_SOYBN, K7N0Y5_SOYBN
Glucosidase II beta subunit-like, and Galactose mutarotase-like: A0A0R0H507, A0A0R0JT00, I1JXY2_SOYBN, I1KMB9_SOYBN, I1KWV4_SOYBN, K7N0Y5_SOYBN
Mixed, incl. Prolyl 3-hydroxylase, and Cyclophilin-type peptidyl-prolyl cis-trans isomerase, E. coli cyclophilin A-like: A0A0R0IW49, A0A0R0JFJ6, A0A0R0JUZ4, A0A0R0K083, A0A0R0KN94, GMCYP14, GMCYP60
Prolyl 4-hydroxylase: LOC100782154, I1J9C5_SOYBN, I1K2C7_SOYBN, I1KW60_SOYBN, K7L211_SOYBN, K7MI44_SOYBN
